# Arginine biosynthesis - Rhincodon typus (whale shark)
KEGG pathway rtp00220
Organism: Rhincodon typus (whale shark) (Eukaryotes > Animals > other Vertebrates > Cartilaginous fishes)
Derived from the reference map by orthology, which does not show that the pathway is active here.
Class: Metabolism > Amino acid metabolism

## Urea cycle (module M00029, complete in this genome)
Step 1: Ammonia => Carbamoyl phosphate. 2 ATP + Ammonia + CO2 + H2O <=> 2 ADP + Orthophosphate + Carbamoyl phosphate (R00149, EC 6.3.4.16). Catalysed by carbamoyl-phosphate synthase (ammonia): cps1 (109937803).
Step 2: Carbamoyl phosphate + L-Ornithine => L-Citrulline. Carbamoyl phosphate + L-Ornithine <=> Orthophosphate + L-Citrulline (R01398, EC 2.1.3.3). Catalysed by ornithine carbamoyltransferase: otc (109927806).
Step 3: L-Citrulline + L-Aspartate => N-(L-Arginino)succinate. ATP + L-Citrulline + L-Aspartate <=> AMP + Diphosphate + N-(L-Arginino)succinate (R01954, EC 6.3.4.5). Catalysed by argininosuccinate synthase: ass1 (109933436).
Step 4: N-(L-Arginino)succinate => L-Arginine + Fumarate. N-(L-Arginino)succinate <=> Fumarate + L-Arginine (R01086, EC 4.3.2.1). Catalysed by argininosuccinate lyase: asl (109928517).
Step 5: L-Arginine => L-Ornithine + Urea. L-Arginine + H2O <=> L-Ornithine + Urea (R00551, EC 3.5.3.1). Catalysed by arginase: 109916401, arg2 (109936307).

## Ornithine-ammonia cycle (module M00978, partly present)
Step 1: Ammonia => L-Glutamine. ATP + L-Glutamate + Ammonia <=> ADP + Orthophosphate + L-Glutamine (R00253, EC 6.3.1.2). Catalysed by glutamine synthetase: 109913773, 109915497.
Step 2: L-Glutamine => Carbamoyl phosphate. 2 ATP + L-Glutamine + HCO3- + H2O <=> 2 ADP + Orthophosphate + L-Glutamate + Carbamoyl phosphate (R00575, EC 6.3.5.5). Catalysed by carbamoyl-phosphate synthase / aspartate carbamoyltransferase / dihydroorotase: cad (109935824).
Step 3: Carbamoyl phosphate => L-Citrulline. Reaction R01398 (otc), as in step 2 of module M00029.
Step 4: L-Citrulline => N-(L-Arginino)succinate. Reaction R01954 (ass1), as in step 3 of module M00029.
Step 5: N-(L-Arginino)succinate => L-Arginine. Reaction R01086 (asl), as in step 4 of module M00029.
Step 6: L-Arginine => CO2 + Ammonia. Reaction R13308. No gene is listed for this step.

## Further reactions
* L-Glutamate => N-Acetyl-L-glutamate. Acetyl-CoA + L-Glutamate <=> CoA + N-Acetyl-L-glutamate (R00259, EC 2.3.1.1). Catalysed by N-acetylglutamate synthase: nags (109928300).
* N-Acetylornithine => L-Ornithine. N-Acetylornithine + H2O <=> Acetate + L-Ornithine (R00669, EC 3.5.1.14). Catalysed by aminoacylase: 109923199.
* L-Glutamate <=> Ammonia. L-Glutamate + NAD+ + H2O <=> 2-Oxoglutarate + Ammonia + NADH + H+ (R00243, EC 1.4.1.3). Catalysed by glutamate dehydrogenase (NAD(P)+): glud1a (109920846).
* L-Glutamate <=> Ammonia. L-Glutamate + NADP+ + H2O <=> 2-Oxoglutarate + Ammonia + NADPH + H+ (R00248, EC 1.4.1.3). Catalysed by glutamate dehydrogenase (NAD(P)+): glud1a.
* L-Arginine <=> L-Citrulline. 2 L-Arginine + 4 Oxygen + 3 NADPH + 3 H+ <=> 2 Nitric oxide + 2 L-Citrulline + 3 NADP+ + 4 H2O (R00557, EC 1.14.13.39). Catalysed by nitric-oxide synthase, brain: nos1 (109914181); nitric-oxide synthase, inducible: 109927199.
* L-Glutamine => Ammonia. L-Glutamine + H2O <=> L-Glutamate + Ammonia (R00256, EC 6.3.5.5). Catalysed by carbamoyl-phosphate synthase / aspartate carbamoyltransferase / dihydroorotase: cad.
* 2-Oxoglutarate => L-Glutamate. L-Alanine + 2-Oxoglutarate <=> Pyruvate + L-Glutamate (R00258, EC 2.6.1.2). Catalysed by alanine transaminase: gpt2 (109918743), 109924490.
* 2-Oxoglutarate => L-Glutamate. L-Aspartate + 2-Oxoglutarate <=> Oxaloacetate + L-Glutamate (R00355, EC 2.6.1.1). Catalysed by aspartate aminotransferase, cytoplasmic: got1 (109922767); aspartate aminotransferase, mitochondrial: 109920850.

## Modules complete in this genome
* Urea cycle (M00029)
* Arginine biosynthesis, ornithine => arginine (M00844)
